Organism: Aspergillus bertholletiae. Proteins placed by automatic annotation (unreviewed entries).

Sub-pathway: AMP from adenine
Step 1 of 1: adenine phosphoribosyltransferase (EC 2.4.2.7). Genes: BDV26DRAFT_263501 (A0A5N7B739)
  AMP + diphosphate = 5-phospho-alpha-D-ribose 1-diphosphate + adenine [RHEA:16609]

Sub-pathway: AMP from adenosine
Step 1 of 1: adenosine kinase (EC 2.7.1.20). Genes: BDV26DRAFT_288808 (A0A5N7BJV9)
  adenosine + ATP = AMP + ADP + H(+) [RHEA:20824]

Pathway: AMP biosynthesis via salvage pathway (purine metabolism) in Aspergillus bertholletiae.
